Pathway: Glycosylphosphatidylinositol (GPI)-anchor biosynthesis - Xiphophorus maculatus (southern platyfish)
KEGG pathway xma00563
Organism: Xiphophorus maculatus (southern platyfish) (Eukaryotes > Animals > Fishes > other Teleostei)
Derived from the reference map by orthology, which does not show that the pathway is active here.
Class: Metabolism > Glycan biosynthesis and metabolism

GPI-anchor biosynthesis, core oligosaccharide (module M00065, complete in this genome):
(1) 1-Phosphatidyl-D-myo-inositol => (GlcNAc)1 (Ino-P)1. UDP-N-acetyl-D-glucosamine + 1-Phosphatidyl-D-myo-inositol <=> UDP + G00143 (R05916, EC 2.4.1.198). Catalysed by phosphatidylinositol N-acetylglucosaminyltransferase subunit A: piga (102225345); phosphatidylinositol N-acetylglucosaminyltransferase subunit H: pigh (102234459); phosphatidylinositol N-acetylglucosaminyltransferase subunit C: pigc (102232074); phosphatidylinositol N-acetylglucosaminyltransferase subunit Q: pigq (102217606); phosphatidylinositol N-acetylglucosaminyltransferase subunit P: pigp (102227046); dolichol phosphate-mannose biosynthesis regulatory protein: dpm2 (102222395); phosphatidylinositol N-acetylglucosaminyltransferase subunit Y: pigy (102217496).
(2) (GlcNAc)1 (Ino-P)1 => (GlcN)1 (Ino-P)1. G00143 + H2O <=> G00144 + Acetate (R05917, EC 3.5.1.89). Catalysed by N-acetylglucosaminylphosphatidylinositol deacetylase: pigl (102218960).
(3) (GlcN)1 (Ino-P)1 => (GlcN)1 (Ino(acyl)-P)1. G00144 + Palmitoyl-CoA <=> G00145 + CoA (R05918, EC 2.3.-.-). Catalysed by glucosaminylphosphatidylinositol acyltransferase: pigw (102220257).
(4) (GlcN)1 (Ino(acyl)-P)1 => (GlcN)1 (Ino(acyl)-P)1 (Man)1. Dolichyl phosphate D-mannose + G00145 <=> Dolichyl phosphate + G00146 (R05919, EC 2.4.1.-). Catalysed by GPI mannosyltransferase 1 subunit M: pigm (102222807); GPI mannosyltransferase 1 subunit X: pigx (102229197).
(5) (GlcN)1 (Ino(acyl)-P)1 (Man)1 <=> (GlcN)1 (Ino(acyl)-P)1 (Man)2. G00146 + Dolichyl phosphate D-mannose <=> G13128 + Dolichyl phosphate (R12350, EC 2.4.1.-). Catalysed by GPI mannosyltransferase 2: pigv (102219554).
(6) (GlcN)1 (Ino(acyl)-P)1 (Man)2 <=> (GlcN)1 (Ino(acyl)-P)1 (Man)2 (EtN)1 (P)1. G13128 + Phosphatidylethanolamine <=> G00148 + 1,2-Diacyl-sn-glycerol (R12351, EC 2.7.-.-). Catalysed by GPI ethanolamine phosphate transferase 1: pign (102230017).
(7) (GlcN)1 (Ino(acyl)-P)1 (Man)2 (EtN)1 (P)1 => (GlcN)1 (Ino(acyl)-P)1 (Man)3 (EtN)1 (P)1. Dolichyl phosphate D-mannose + G00148 <=> Dolichyl phosphate + G00149 (R05922, EC 2.4.1.-). Catalysed by GPI mannosyltransferase 3: pigb (102229257).
(8) (GlcN)1 (Ino(acyl)-P)1 (Man)3 (EtN)1 (P)1 => (GlcN)1 (Ino(acyl)-P)1 (Man)3 (EtN)2 (P)2. Phosphatidylethanolamine + G00149 <=> 1,2-Diacyl-sn-glycerol + G13044 (R08107, EC 2.7.-.-). Catalysed by GPI ethanolamine phosphate transferase 2/3 subunit F: pigf (102237579); GPI ethanolamine phosphate transferase 3 subunit O: pigo (102224604).
(9) (GlcN)1 (Ino(acyl)-P)1 (Man)3 (EtN)2 (P)2 => (GlcN)1 (Ino(acyl)-P)1 (Man)3 (EtN)3 (P)3. Phosphatidylethanolamine + G13044 <=> 1,2-Diacyl-sn-glycerol + G13152 (R12702, EC 2.7.-.-). Catalysed by GPI ethanolamine phosphate transferase 2/3 subunit F: pigf; ethanolamine phosphate transferase 2 subunit G: pigg (102231796).

GPI-anchor remodeling (module M00983, complete in this genome):
(1) C22970 => C22971. C22970 + H2O <=> C22971 + Hexadecanoic acid (R13398, EC 3.-.-.-). Catalysed by GPI inositol-deacylase: pgap1 (102223431).
(2) C22971 => C22963. C22971 + H2O <=> C22963 + Ethanolamine phosphate (R13399, EC 3.1.-.-). Catalysed by ethanolamine phosphate phosphodiesterase: mppe1 (102232289).
(3) C22963 => C22964. C22963 + H2O <=> C22964 + Unsaturated fatty acid (R13394, EC 3.1.1.-). Catalysed by post-GPI attachment to proteins factor 3: pgap3 (102228478).
(4) C22964 => C22965. C22964 + Stearoyl-CoA <=> C22965 + CoA (R13396, EC 2.3.1.-). Catalysed by post-GPI attachment to proteins factor 2: pgap2 (102224016), 102230969.

Further reactions:
(GlcN)1 (Ino(acyl)-P)1 (Man)4 (EtN)1 (P)1 + Phosphatidylethanolamine => (GlcN)1 (Ino(acyl)-P)1 (Man)4 (EtN)2 (P)2. Phosphatidylethanolamine + G00140 <=> 1,2-Diacyl-sn-glycerol + G00141 (R05923, EC 2.7.-.-). Catalysed by GPI ethanolamine phosphate transferase 2/3 subunit F: pigf; GPI ethanolamine phosphate transferase 3 subunit O: pigo.
(GlcN)1 (Ino(acyl)-P)1 (Man)4 (EtN)2 (P)2 + Phosphatidylethanolamine => (GlcN)1 (Ino(acyl)-P)1 (Man)4 (EtN)3 (P)3. Phosphatidylethanolamine + G00141 <=> 1,2-Diacyl-sn-glycerol + G00151 (R05924, EC 2.7.-.-). Catalysed by GPI ethanolamine phosphate transferase 2/3 subunit F: pigf; ethanolamine phosphate transferase 2 subunit G: pigg.
C22972 => Hexadecanoic acid + C22966. C22972 + H2O <=> C22966 + Hexadecanoic acid (R12687, EC 3.-.-.-). Catalysed by GPI inositol-deacylase: pgap1.
C22966 => C22967. C22966 + H2O <=> C22967 + Unsaturated fatty acid (R13395, EC 3.1.1.-). Catalysed by post-GPI attachment to proteins factor 3: pgap3.
(GlcN)1 (Man)3 (EtN)2 (P)2 (protein)1 (Ino-P)1 => (GalNAc)1 (GlcN)1 (Man)3 (EtN)2 (P)2 (protein)1 (Ino-P)1. UDP-N-acetyl-D-galactosamine + G13046 <=> UDP + G13350 (R13390). Catalysed by post-GPI attachment to proteins factor 4: pgap4 (102235719).
(GalNAc)1 (GlcN)1 (Man)3 (EtN)2 (P)2 (protein)1 (Ino-P)1 => (Gal)1 (GalNAc)1 (GlcN)1 (Man)3 (EtN)2 (P)2 (protein)1 (Ino-P)1. UDP-D-galactose + G13350 <=> UDP + G13351 (R13391, EC 2.4.1.62). Catalysed by ganglioside galactosyltransferase: b3galt4 (102221914).

Other genes on the map:
gpaa1 (102237734): GPI-anchor transamidase subunit GAA1 [K05289]
pigk (102236018): GPI-anchor transamidase subunit K [K05290]
pigs (102235742): GPI-anchor transamidase subunit S [K05291]
pigt (102223054): GPI-anchor transamidase subunit T [K05292]
pigu (111612355): phosphatidylinositol glycan anchor biosynthesis class U protein-like [K05293]

Modules complete in this genome:
GPI-anchor biosynthesis, core oligosaccharide (M00065)
GPI-anchor remodeling (M00983)
